Transport of unknown mechanism in Nitrospira sp.
Subsystem of Nitrospira sp. isolate NOB03 (Dengtongchu/Genome-metabolic-model), a genome-scale metabolic model of Nitrospira sp.. It holds 3 reactions.
The model file names no subsystems; reactions are grouped by the subsystem or pathway that their identifiers have in BiGG, VMH, KEGG or MetaCyc, so a group may be only a fragment of its pathway.

- 2,3-Dihydroxybenzoate [cytosol] + H+ [cytosol] => 2,3-dihydroxybenzoate [extracellular space]. DH23t, no gene assigned.
Boundary reactions, extracellular space, leaves the system: 2-Aminoethylphosphonate.
Boundary reactions, cytosol, both ways: Biotin.